Cell cycle organisation > mitosis and meiosis
Solanum lycopersicum, MapMan bin assignment (PLAZA 5.0)

Identifier: 13.3
Parent bin: Cell cycle organisation
Child terms with annotated genes: Cell cycle organisation > mitosis and meiosis > chromatin condensation (9); Cell cycle organisation > mitosis and meiosis > chromosome segregation (22); Cell cycle organisation > mitosis and meiosis > metaphase to anaphase transition (15); Cell cycle organisation > mitosis and meiosis > sister chromatid separation (38); Cell cycle organisation > mitosis and meiosis > meiotic recombination (62)

Cell cycle organisation > mitosis and meiosis > chromatin condensation (9):
LOC101244926, LOC101258510, LOC101260195, LOC101261635, LOC101264194, LOC101264796, Solyc03g093250.2, Solyc03g093260.3, Solyc12g099510.3

Cell cycle organisation > mitosis and meiosis > chromosome segregation (22):
- LOC101245362 (kinesin-like protein KIN-13A)
- LOC101249025 (kinetochore protein NDC80 homolog)
- LOC101253457 (uncharacterized LOC101253457)
- LOC101260043 (kinetochore protein SPC24 homolog)
- LOC101260076 (kinetochore-associated protein KNL-2 homolog)
- LOC101260147 (kinetochore protein SPC25 homolog)
- LOC101260217 (kinesin-like protein KIN-13B)
- LOC101260628 (kinetochore protein SPC25 homolog)
- LOC101260706 (kinesin-like protein KIN-13A)
- LOC101260876 (protein TPX2-like)
- LOC101261508 (serine/threonine-protein kinase Aurora-3)
- LOC101265749 (protein TPX2)
- LOC101265872 (kinetochore protein NUF2 homolog)
- LOC101266808 (protein MIS12 homolog)
- LOC101267681 (protein TPX2-like)
- LOC104648544 (uncharacterized LOC104648544)
- LOC104649437 (histone H3-like centromeric protein CENH3)
- LOC543949 (centromere protein C)
- Solyc01g066820.4
- Solyc01g104520.3
- Solyc03g097400.1
- Solyc06g072690.3

Cell cycle organisation > mitosis and meiosis > metaphase to anaphase transition (15):
LOC101255653, Solyc08g067190.4, Solyc03g061600.4, ccs52A, LOC101267195, LOC101260887, cdc20-1, LOC101261990, LOC101257937, Solyc06g048460.2, Solyc06g072830.4, LOC101260121, LOC101244602, LOC101266186, LOC101243993

Cell cycle organisation > mitosis and meiosis > sister chromatid separation (38):
- Solyc11g013240.3
- Solyc03g117010.4
- LOC101264280 (SHUGOSHIN 2)
- Solyc06g051040.4
- LOC101249677 (sister chromatid cohesion protein SCC4)
- LOC101252346 (sister chromatid cohesion 1 protein 4)
- LOC101254292 (sister chromatid cohesion protein PDS5 homolog D-like)
- LOC101263947 (separase)
- LOC101268581 (sister chromatid cohesion protein PDS5 homolog C)
- LOC101264090 (sister chromatid cohesion 1 protein 2)
- LOC101259220 (sister chromatid cohesion protein SCC2)
- Solyc02g086540.3
- LOC101246265 (protein JASON)
- LOC101256714 (mitotic spindle checkpoint protein MAD1)
- LOC101246051 (mitotic spindle checkpoint protein BUBR1)
- LOC101261484 (SHUGOSHIN 2)
- LOC104648382 (protein PATRONUS 2-like)
- LOC101265455 (mitotic checkpoint serine/threonine-protein kinase BUB1)
- LOC101255123 (uncharacterized LOC101255123)
- Solyc06g074860.2
- LOC101262585 (uncharacterized LOC101262585)
- LOC100134876 (structural maintenance of chromosomes protein 1)
- Solyc01g110330.3
- Solyc03g116930.3
- LOC101266989 (sister chromatid cohesion protein PDS5 homolog A)
- Solyc01g007160.4
- Solyc06g060350.4
- LOC101257469 (mitotic spindle checkpoint protein MAD2)
- LOC101261453 (sister chromatid cohesion 1 protein 3)
- Solyc06g073780.4
- Solyc06g074870.3
- LOC101244883 (sister chromatid cohesion protein PDS5 homolog C-like)
- Solyc05g026510.4
- LOC101266688 (wings apart-like protein 2)
- LOC101250313 (sister chromatid cohesion protein PDS5 homolog B)
- LOC101266983 (mitotic checkpoint protein BUB3.1)
- LOC101258824 (protein JASON)
- LOC101252136 (protein DECREASED SIZE EXCLUSION LIMIT 1)

Cell cycle organisation > mitosis and meiosis > meiotic recombination (62):
Solyc07g005790.4, Solyc06g082320.4, LOC101244477, Solyc03g114040.3, Solyc09g082790.4, Solyc06g065620.2, LOC101260976, Solyc02g050200.2, LOC101261853, LOC101256852, Solyc03g116440.3, LOC101259439, LOC101252998, Solyc04g074120.4, LOC101267650, LOC101262302, LOC101260519, LOC101256656, LOC101260831, LOC101254834, LOC101251522, LOC101266559, Solyc11g011560.3, LOC101258812, Solyc10g081210.3,
LOC101266605, Solyc11g020760.3, Solyc01g068340.3, Solyc05g050960.4, Solyc09g098370.4, LOC101258653, Solyc03g093370.2, RPA32b, Solyc05g015370.3, Solyc07g054400.3, LOC101268839, Solyc01g068350.3, Solyc12g076350.2, Solyc02g078280.3, LOC101262887, LOC101261911, LOC101250913, Solyc10g018530.2, LOC101252378, LOC101265401, LOC101258067, LOC101264254, LOC101260456, RPA32a, Solyc07g005800.2,
LOC101248457, LOC101255870, Solyc05g013360.3, Solyc02g086580.4, LOC101256382, LOC101263336, LOC101245268, Solyc02g078290.4, Solyc01g086930.4, LOC101262968, Solyc02g050210.2, Solyc02g081520.3
